A KEGG organism pathway
Organism: Acinetobacter towneri (Prokaryotes > Bacteria > other Gammaproteobacteria > Acinetobacter)
The steps and any description are KEGG's general ones. This genome's genes are matched to them by orthology.

Reactions:
  L-Methionine => S-Adenosyl-L-methionine. Orthophosphate + Diphosphate + S-Adenosyl-L-methionine <=> ATP + L-Methionine + H2O (R00177, EC 2.5.1.6). Catalysed by S-adenosylmethionine synthetase: J4G44_07805.
  3-Dehydroshikimate => 3,5-Dehydroshikimate. 3-Dehydroshikimate + NADP+ <=> 3,5-Dehydroshikimate + NADPH + H+ (R12885, EC 1.1.1.25). Catalysed by shikimate dehydrogenase: aroE (J4G44_01130).

Name of this pathway: Biosynthesis of various plant secondary metabolites - Acinetobacter towneri
KEGG pathway atg00999
Class: Metabolism > Biosynthesis of other secondary metabolites
